Organism: Lonicera japonica
Source: MapMan bin assignment (PLAZA 5.0)

Genes assigned to this bin (2):
- Lj2A198T53
- Lj8A241T18

MapMan bin: Carbohydrate metabolism > nucleotide sugar biosynthesis > nucleotide rhamnose biosynthesis > dTDP-rhamnose synthase (NRS-ER)
Identifier: 3.13.6.2
Parent bin: Carbohydrate metabolism > nucleotide sugar biosynthesis > nucleotide rhamnose biosynthesis
